A KEGG organism pathway
Organism: Pseudorhodoplanes sinuspersici (Prokaryotes > Bacteria > Alphaproteobacteria > Pseudorhodoplanes)
Derived from the reference map by orthology, which does not show that the pathway is active here.

Reactions:
* Malonyl-CoA + Acyl-carrier protein => Malonyl-[acyl-carrier protein]. Malonyl-CoA + Acyl-carrier protein <=> CoA + Malonyl-[acyl-carrier protein] (R01626, EC 2.3.1.39). Catalysed by [acyl-carrier-protein] S-malonyltransferase: CAK95_25865.
* Apo-[acyl-carrier protein] => Acyl-carrier protein. CoA + Apo-[acyl-carrier protein] <=> Adenosine 3',5'-bisphosphate + Acyl-carrier protein (R01625, EC 2.7.8.7). Catalysed by holo-[acyl-carrier protein] synthase: CAK95_22310.

Other genes on the map:
* CAK95_25855: acyl carrier protein [K02078]

The pathway described above: Mycolic acid biosynthesis - Pseudorhodoplanes sinuspersici
KEGG pathway psin00074
Class: Metabolism > Lipid metabolism

Mycolic acids are alpha-alkyl, beta-hydroxy long-chain fatty acids, which are essential components of the cell walls of mycobacteria and related bacteria such as Nocardia and Rhodococcus. The structures of mycolic acids are composed of a meromycolic chain and an alpha-branch. Functional groups and carbon chain lengths vary depending on the genus, species and strain levels of bacteria. Corynebacteria also synthesize mycolic acids, called corynomycolic acids, which are shorter and less modified than mycobacterial mycolic acids. In mycobacteria, the biosynthetic pathway starts with de novo synthesis and elongation of fatty acids by FAS I and FAS II, respectively. FAS II products undergo further elongation, desaturation and modification to produce meromycolic acids, while carboxylation of very-long-chain acyl-CoA further elongated by FAS I yields carboxyacyl-CoA (alpha-branch). Mycolic beta-ketoester formed by condensation of the activated meromycolic chain and the carboxylated acyl chain, upon reduction, leads to the mature mycolate, TMM (trehalose monomycolate). Mycolyltransferase (Ag85) then catalyzes the transfer of a mycolate from TMM to the cell wall arabinogalactan and to other TMMs to form mAGP and TDM (trehalose dimycolate), respectively.
